Folate Metabolism in Geobacillus thermoleovorans KCTC 3570
Subsystem of EMBL GEMs Geobacillus thermoleovorans KCTC 3570, a genome-scale metabolic model of Geobacillus thermoleovorans KCTC 3570. It holds 9 reactions and 9 genes.
The model file names no subsystems; reactions are grouped by the subsystem or pathway that their identifiers have in BiGG, VMH, KEGG or MetaCyc, so a group may be only a fragment of its pathway.

- 2-Amino-4-hydroxy-6-(erythro-1,2,3-trihydroxypropyl)dihydropteridine triphosphate + 3 H2O → Dihydroneopterin + 2 H+ + 3 Phosphate in the cytosol. Alkaline phosphatase  Dihydroneopterin (EC 3.1.3.1), encoded by GT3570_RS13230.
- 7,8-Dihydrofolate + NADP+ ⇌ NADPH + Folate in the cytosol. Dihydrofolate reductase, encoded by GT3570_RS08485.
- Glycolaldehyde + H2O + NAD+ → Glycolate + 2 H+ + NADH in the cytosol. Glycolaldehyde dehydrogenase (EC 1.2.1.21), encoded by GT3570_RS09505 or GT3570_RS13560.
- ATP + 2 Amino 4 hydroxy 6 hydroxymethyl 7 8 dihydropteridine → AMP + H+ + 2 Amino 4 hydroxy 6 hydroxymethyl 7 8 dihydropteridine diphosphate in the cytosol. 2-amino-4-hydroxy-6-hydroxymethyldihydropteridine diphosphokinase, encoded by folK.
- 4-Aminobenzoate + 2 Amino 4 hydroxy 6 hydroxymethyl 7 8 dihydropteridine diphosphate → Dihydropteroate + Diphosphate in the cytosol. Dihydropteroate synthase (EC 2.5.1.15), encoded by folP.
- 5,10-Methylenetetrahydrofolate + NADP+ ⇌ 5,10-Methenyltetrahydrofolate + NADPH in the cytosol. Methylenetetrahydrofolate dehydrogenase (NADP) (EC 1.5.1.5), encoded by folD.
- H2O + 5,10-Methenyltetrahydrofolate ⇌ 10-Formyltetrahydrofolate + H+ in the cytosol. Methenyltetrahydrofolate cyclohydrolase (EC 3.5.4.9), encoded by folD.
- 10-Formyltetrahydrofolate + H2O → Formate + H+ + 5,6,7,8-Tetrahydrofolate in the cytosol. Formyltetrahydrofolate deformylase (EC 3.5.1.10), encoded by purU.
- 2 H+ + 5,10-Methylenetetrahydrofolate + NADPH → 5-Methyltetrahydrofolate + NADP+ in the cytosol. 5 10 methylenetetrahydrofolatereductase  NADPH (EC 1.5.1.20), encoded by GT3570_RS03445.